A KEGG organism pathway
Organism: Acetobacter ghanensis (Prokaryotes > Bacteria > Alphaproteobacteria > Acetobacter)
Projected from a reference pathway through KEGG orthologs, so not all of it need apply to this organism.
Only part of this genome's gene assignments is listed here.

Reactions
- D-Glucose 1-phosphate <=> D-Glucose 6-phosphate (R08639, EC 5.4.2.2). Catalysed by phosphoglucomutase: pgm (AGA_1874).
- 1D-myo-Inositol 3-phosphate => myo-Inositol. 1D-myo-Inositol 3-phosphate + H2O <=> myo-Inositol + Orthophosphate (R01187, EC 3.1.3.25). Catalysed by myo-inositol-1(or 4)-monophosphatase: suhB (AGA_2178).

The pathway described above: Streptomycin biosynthesis - Acetobacter ghanensis
KEGG pathway aghn00521
Class: Metabolism > Biosynthesis of other secondary metabolites

Streptomycin is an aminocyclitol-aminoglycoside antibiotic produced by Streptomyces griseus. Streptomycin consists of aminocyclitol (streptidine), 6-deoxyhexose (streptose), and N-methyl-L-glucosamine moieties, which are formed by independent biosynthetic pathways. All of the moieties are derived from D-glucose. The streptidine moiety is synthesized via myo-inositol, which is then oxidized at C-1 and transaminated to give scyllo-inosamine. After phosphorylation, the compound is transamidinated by arginine. The same procedure is repeated at the C-3 position. The streptose moiety is made from D-glucose via a dTDP-glucose pathway. The exact biosynthetic route for the N-methyl-L-glucosamine moiety is unknown, though the biosynthetic gene cluster have been proposed.
